FMN biosynthesis in Amanita muscaria Koide BX008

Class: Cofactor biosynthesis. Proteins placed by automatic annotation (unreviewed entries).

Other members. Genes: M378DRAFT_22411 (A0A0C2TMD9)
